Organism: Ictidomys tridecemlineatus. Proteins placed by automatic annotation (unreviewed entries).

Sub-pathway: L-seryl-tRNA(Sec) from L-serine and tRNA(Sec)
Step 1 of 1: serine--tRNA ligase (EC 6.1.1.11). Genes: Sars1 (A0A287D5I5)
  tRNA(Sec) + L-serine + ATP = L-seryl-tRNA(Sec) + AMP + diphosphate + H(+) [RHEA:42580]
  tRNA(Ser) + L-serine + ATP = L-seryl-tRNA(Ser) + AMP + diphosphate + H(+) [RHEA:12292]

Sub-pathway: selenocysteinyl-tRNA(Sec) from L-seryl-tRNA(Sec) (archaeal/eukaryal route)
Step 2 of 2: O-phospho-L-seryl-tRNA(Sec):L-selenocysteinyl-tRNA synthase (EC 2.9.1.2). Genes: Sepsecs (I3MKY4)
  O-phospho-L-seryl-tRNA(Sec) + selenophosphate + H2O = L-selenocysteinyl-tRNA(Sec) + 2 phosphate [RHEA:25041]

Not placed at a step:
Other members. Genes: Sars1 (I3MGT6), Sars2 (I3MTF4)

Pathway: selenocysteinyl-tRNA(Sec) biosynthesis (aminoacyl-trna biosynthesis) in Ictidomys tridecemlineatus.
